Organism: Phytophthora palmivora. Proteins placed by automatic annotation (unreviewed entries).

Other members. Genes: PHPALM_1259 (A0A2P4YST3)

Pathway: protein sumoylation (protein modification) in Phytophthora palmivora.
